Pathway: Terpenoid backbone biosynthesis - Heliomicrobium modesticaldum
KEGG pathway hmo00900
Organism: Heliomicrobium modesticaldum (Prokaryotes > Bacteria > Clostridia > Heliomicrobium)
Genes are placed on KEGG's reference pathway by orthology. The organism may not use every step.
Class: Metabolism > Metabolism of terpenoids and polyketides

Terpenoids, also known as isoprenoids, are a large class of natural products consisting of isoprene (C5) units. There are two biosynthetic pathways, the mevalonate pathway and the non-mevalonate pathway or the MEP/DOXP pathway, for the terpenoid building blocks: isopentenyl diphosphate (IPP) and dimethylallyl diphosphate (DMAPP). The action of prenyltransferases then generates higher-order building blocks: geranyl diphosphate (GPP), farsenyl diphosphate (FPP), and geranylgeranyl diphosphate (GGPP), which are the precursors of monoterpenoids (C10), sesquiterpenoids (C15), and diterpenoids (C20), respectively. Condensation of these building blocks gives rise to the precursors of sterols (C30) and carotenoids (C40). The MEP/DOXP pathway is absent in higher animals and fungi, but in green plants the MEP/DOXP and mevalonate pathways co-exist in separate cellular compartments. The MEP/DOXP pathway, operating in the plastids, is responsible for the formation of essential oil monoterpenes and linalyl acetate, some sesquiterpenes, diterpenes, and carotenoids and phytol. The mevalonate pathway, operating in the cytosol, gives rise to triterpenes, sterols, and most sesquiterpenes.

C5 isoprenoid biosynthesis, non-mevalonate pathway (module M00096, complete in this genome):
Step 1: D-Glyceraldehyde 3-phosphate + Pyruvate <=> 1-Deoxy-D-xylulose 5-phosphate. Pyruvate + D-Glyceraldehyde 3-phosphate <=> 1-Deoxy-D-xylulose 5-phosphate + CO2 (R05636, EC 2.2.1.7). Catalysed by 1-deoxy-D-xylulose-5-phosphate synthase: dxs (HM1_0295).
Step 2: 1-Deoxy-D-xylulose 5-phosphate => 2-C-Methyl-D-erythritol 4-phosphate. 2-C-Methyl-D-erythritol 4-phosphate + NADP+ <=> 1-Deoxy-D-xylulose 5-phosphate + NADPH + H+ (R05688, EC 1.1.1.267). Catalysed by 1-deoxy-D-xylulose-5-phosphate reductoisomerase: dxr (HM1_2264).
Step 3: 2-C-Methyl-D-erythritol 4-phosphate => 4-(Cytidine 5'-diphospho)-2-C-methyl-D-erythritol. 2-C-Methyl-D-erythritol 4-phosphate + CTP <=> 4-(Cytidine 5'-diphospho)-2-C-methyl-D-erythritol + Diphosphate (R05633, EC 2.7.7.60). Catalysed by 2-C-methyl-D-erythritol 4-phosphate cytidylyltransferase / 2-C-methyl-D-erythritol 2,4-cyclodiphosphate synthase: ispD (HM1_1354).
Step 4: 4-(Cytidine 5'-diphospho)-2-C-methyl-D-erythritol => 2-Phospho-4-(cytidine 5'-diphospho)-2-C-methyl-D-erythritol. 4-(Cytidine 5'-diphospho)-2-C-methyl-D-erythritol + ATP <=> 2-Phospho-4-(cytidine 5'-diphospho)-2-C-methyl-D-erythritol + ADP (R05634, EC 2.7.1.148). Catalysed by 4-diphosphocytidyl-2-C-methyl-D-erythritol kinase: ispE (HM1_0738).
Step 5: 2-Phospho-4-(cytidine 5'-diphospho)-2-C-methyl-D-erythritol => 2-C-Methyl-D-erythritol 2,4-cyclodiphosphate. 2-Phospho-4-(cytidine 5'-diphospho)-2-C-methyl-D-erythritol <=> 2-C-Methyl-D-erythritol 2,4-cyclodiphosphate + CMP (R05637, EC 4.6.1.12). Catalysed by 2-C-methyl-D-erythritol 4-phosphate cytidylyltransferase / 2-C-methyl-D-erythritol 2,4-cyclodiphosphate synthase: ispD.
Step 6: 2-C-Methyl-D-erythritol 2,4-cyclodiphosphate => 1-Hydroxy-2-methyl-2-butenyl 4-diphosphate. 2-C-Methyl-D-erythritol 2,4-cyclodiphosphate + 2 Reduced ferredoxin <=> 1-Hydroxy-2-methyl-2-butenyl 4-diphosphate + H2O + 2 Oxidized ferredoxin (R08689, EC 1.17.7.1). Catalysed by (E)-4-hydroxy-3-methylbut-2-enyl-diphosphate synthase: ispG (HM1_2266). Alternatively: 1-Hydroxy-2-methyl-2-butenyl 4-diphosphate + H2O + Oxidized flavodoxin <=> 2-C-Methyl-D-erythritol 2,4-cyclodiphosphate + Reduced flavodoxin (R10859, EC 1.17.7.3). Catalysed by (E)-4-hydroxy-3-methylbut-2-enyl-diphosphate synthase: ispG.
Step 7: 1-Hydroxy-2-methyl-2-butenyl 4-diphosphate => Isopentenyl diphosphate. 1-Hydroxy-2-methyl-2-butenyl 4-diphosphate + 2 Reduced ferredoxin + 2 H+ <=> Isopentenyl diphosphate + 2 Oxidized ferredoxin + H2O (R05884, EC 1.17.7.4). Catalysed by 4-hydroxy-3-methylbut-2-en-1-yl diphosphate reductase: ispH (HM1_1931).
Step 8: Isopentenyl diphosphate <=> Dimethylallyl diphosphate (R01123, EC 5.3.3.2). Catalysed by isopentenyl-diphosphate Delta-isomerase: fni (HM1_1981).

C10-C20 isoprenoid biosynthesis, bacteria (module M00364, complete in this genome):
Step 1: Dimethylallyl diphosphate + Isopentenyl diphosphate => Geranyl diphosphate. Dimethylallyl diphosphate + Isopentenyl diphosphate <=> Diphosphate + Geranyl diphosphate (R01658, EC 2.5.1.1). Catalysed by geranylgeranyl diphosphate synthase, type II: ispA (HM1_0293).
Step 2: Geranyl diphosphate + Isopentenyl diphosphate => trans,trans-Farnesyl diphosphate. Geranyl diphosphate + Isopentenyl diphosphate <=> Diphosphate + trans,trans-Farnesyl diphosphate (R02003, EC 2.5.1.10). Catalysed by geranylgeranyl diphosphate synthase, type II: ispA.
Step 3: trans,trans-Farnesyl diphosphate + Isopentenyl diphosphate => Geranylgeranyl diphosphate. trans,trans-Farnesyl diphosphate + Isopentenyl diphosphate <=> Diphosphate + Geranylgeranyl diphosphate (R02061, EC 2.5.1.29). Catalysed by geranylgeranyl diphosphate synthase, type II: ispA.

Further reactions:
- Acetyl-CoA <=> Acetoacetyl-CoA. 2 Acetyl-CoA <=> CoA + Acetoacetyl-CoA (R00238, EC 2.3.1.9). Catalysed by acetyl-CoA C-acetyltransferase: HM1_0896.
- trans-Anhydromevalonate 5-phosphate => Isopentenyl phosphate. trans-Anhydromevalonate 5-phosphate <=> Isopentenyl phosphate + CO2 (R12895, EC 4.1.1.126). Catalysed by flavin prenyltransferase: ubiX (HM1_2049).
- 1-Hydroxy-2-methyl-2-butenyl 4-diphosphate => Dimethylallyl diphosphate. Dimethylallyl diphosphate + 2 Oxidized ferredoxin + H2O <=> 1-Hydroxy-2-methyl-2-butenyl 4-diphosphate + 2 Reduced ferredoxin + 2 H+ (R08210, EC 1.17.7.4). Catalysed by 4-hydroxy-3-methylbut-2-en-1-yl diphosphate reductase: ispH.
- trans,trans-Farnesyl diphosphate => di-trans,poly-cis-Undecaprenyl diphosphate. trans,trans-Farnesyl diphosphate + 8 Isopentenyl diphosphate <=> di-trans,poly-cis-Undecaprenyl diphosphate + 8 Diphosphate (R06447, EC 2.5.1.31). Catalysed by undecaprenyl diphosphate synthase: uppS (HM1_2261).
- trans,trans-Farnesyl diphosphate => all-trans-Heptaprenyl diphosphate. trans,trans-Farnesyl diphosphate + 4 Isopentenyl diphosphate <=> all-trans-Heptaprenyl diphosphate + 4 Diphosphate (R09247, EC 2.5.1.30). Catalysed by heptaprenyl diphosphate synthase component 2: HM1_1960.

Compounds on the reference map, across all species:
Pyruvate; Acetyl-CoA; D-Glyceraldehyde 3-phosphate; Isopentenyl diphosphate; Dimethylallyl diphosphate; Acetoacetyl-CoA; Geranyl diphosphate; Geranylgeranyl diphosphate; (S)-3-Hydroxy-3-methylglutaryl-CoA; (R)-Mevalonate; trans,trans-Farnesyl diphosphate; (R)-5-Phosphomevalonate; (2E,6E)-Farnesol; (R)-5-Diphosphomevalonate; all-trans-Hexaprenyl diphosphate; cis-1,4-Polyisoprene; 2-trans,6-trans-Farnesal; all-trans-Nonaprenyl diphosphate; all-trans-Octaprenyl diphosphate; all-trans-Heptaprenyl diphosphate; Protein C-terminal S-farnesyl-L-cysteine; di-trans,poly-cis-Undecaprenyl diphosphate; Protein C-terminal S-farnesyl-L-cysteine methyl ester; Phytyl diphosphate; ditrans,polycis-Polyprenyl diphosphate; Polyprenol; 2-C-Methyl-D-erythritol 4-phosphate; 4-(Cytidine 5'-diphospho)-2-C-methyl-D-erythritol; 2-Phospho-4-(cytidine 5'-diphospho)-2-C-methyl-D-erythritol; 1-Deoxy-D-xylulose 5-phosphate; 2-C-Methyl-D-erythritol 2,4-cyclodiphosphate; 1-Hydroxy-2-methyl-2-butenyl 4-diphosphate; Isoprene; 2-cis,6-trans-Farnesyl diphosphate; all-trans-Decaprenyl diphosphate; trans,octacis-Decaprenyl diphosphate; Farnesylcysteine; 2-cis,6-cis-Farnesyl diphosphate; tritrans,heptacis-Undecaprenyl diphosphate; trans,polycis-Polyprenyl diphosphate; S-Farnesyl protein; trans,trans-Farnesyl phosphate; Isopentenyl phosphate; (R)-Mevalonate 3-phosphate; (R)-Mevalonate 3,5-bisphosphate; trans-Anhydromevalonate 5-phosphate

Modules complete in this genome:
- C10-C20 isoprenoid biosynthesis, bacteria (M00364)
- C5 isoprenoid biosynthesis, non-mevalonate pathway (M00096)

Related pathways:
- Glycolysis / Gluconeogenesis; Ubiquinone and other terpenoid-quinone biosynthesis; Cysteine and methionine metabolism; Carotenoid biosynthesis
